DTTP biosynthesis in Sungouiella intermedia

Class: Pyrimidine metabolism. Proteins placed by automatic annotation (unreviewed entries).

Member: thymidylate synthase (EC 2.1.1.45). Genes: SAMEA4029010_CIC11G00000003826 (A0A1L0C336)
  dUMP + (6R)-5,10-methylene-5,6,7,8-tetrahydrofolate = 7,8-dihydrofolate + dTMP [RHEA:12104]
